Cell cycle organisation > mitosis and meiosis > meiotic recombination > meiotic double strand break processing > MRE11-RAD50-NBS1 (MRN) complex > component NBS1
Trifolium pratense, MapMan bin assignment (PLAZA 5.0)

Identifier: 13.3.5.3.1.3
Parent bin: Cell cycle organisation > mitosis and meiosis > meiotic recombination > meiotic double strand break processing > MRE11-RAD50-NBS1 (MRN) complex

Genes assigned to this bin (2):
- TPR.G36125
- TPR.G15397
